Organism: Fusarium poae. Proteins placed by automatic annotation (unreviewed entries).

Sub-pathway: GMP from XMP (L-Gln route)
Step 1 of 1: GMP synthase (glutamine-hydrolyzing) (EC 6.3.5.2). Genes: FPOA_03297 (A0A1B8B9F7)
  XMP + L-glutamine + ATP + H2O = GMP + L-glutamate + AMP + diphosphate + 2 H(+) [RHEA:11680]

Pathway: GMP biosynthesis (purine metabolism) in Fusarium poae.
